Organism: Penicillium ucsense. Proteins placed by automatic annotation (unreviewed entries).

Sub-pathway: D-xylulose 5-phosphate from L-arabinose (fungal route)
Step 4 of 5: D-xylulose reductase (EC 1.1.1.9). Genes: PECM_002927 (A0A8J8WD94)
  xylitol + NAD(+) = D-xylulose + NADH + H(+) [RHEA:20433]

Pathway: L-arabinose degradation via L-arabinitol (carbohydrate degradation) in Penicillium ucsense.
